uracil degradation I (reductive)

Organism: Brassica rapa FPsc
Source: Brapa_FPscCyc table of 20180702 (computationally predicted pathway/genome database)

Reactions in order:
1. uracil + NADPH + H+ => 5,6-dihydrouracil + NADP+ (EC 1.3.1.2; 1.3.1.2-RXN)
   enzyme: dihydropyrimidine dehydrogenase, encoded by Brara.A02975, Brara.C03665, Brara.E02410
2. H2O + 5,6-dihydrouracil => H+ + 3-ureidopropanoate (EC 3.5.2.2; DIHYDROPYRIMIDINASE-RXN)
   enzyme: dihydropyrimidinase, encoded by Brara.J02170
3. 3-ureidopropanoate + H2O + 2 H+ => β-alanine + ammonium + CO2 (EC 3.5.1.6; BETA-UREIDOPROPIONASE-RXN)
   enzyme: β-ureidopropionase, encoded by Brara.F02316, Brara.I00777

Genes (6): Brara.A02975, Brara.C03665, Brara.E02410, Brara.J02170, Brara.F02316, Brara.I00777

Identifier: PWY-3982
Synonyms: β-alanine biosynthesis
Pathway class: β Alanine Biosynthesis; Uracil Degradation
Linked pathways: uracil -> pyrimidine deoxyribonucleosides degradation
Evidence in the reference record: computational

Summary (from the reference record of this pathway):
General Information: Pyrimidines can be catabolized through three different pathways. The best characterized is the reductive pathway (this pathway and thymine degradation(reductive)) in which pyrimidines are reduced toβ-amino acids, CO2 and ammonia. The pathway is found in mammals, microorganisms and plants [PMID 13428755, 13416173, 8650301]. The oxidative pathway is only found in a few bacterial species and has not been characterized nearly as well. In it uracil is converted to urea and malonate via barbiturate [PMID 12981104, 14955523]. A third pathway has recently been discovered in E. coli and other bacteria, but has not been characterized yet [PMID 16540542]. β-alanine is a central component of (R)-pantothenate and γ-butyrobetaine biosynthesis. In bacteria the synthesis of β-alanine occurs through the decarboxylation of L-aspartate. This route of biosynthesis however appears to be unique to prokaryotes and absent in eukaryotes. In several plants species as well as mammals β-alanine was shown to be derived from the degradation of uracil [PMID 8650301]. Radiotracer experiments in germinating grains of Triticum sativum and whole plants of Limonium latifolium showed that uracil can be efficiently converted to the β-alanine. Experiments in Arabidopsis plants indicate that pyrimidine degradation may play an important role in re-allocating nitrogen stored in pyrimidines to general nitrogen metabolism pathways under conditions of low nitrogen [PMID 19413687]. In Arabidopsis thaliana: In Arabidopsis thaliana, at least three different enzymes have been linked to this pathway based on mutant phenotypes. Mutant plants (pyd1, pyd2, and pyd3) have increased levels of uracil and decreased release of labeled CO2 from C14-labeled uracil [PMID 19413687]. Furthermore, pyd2 and pyd3 mutants cannot survive on uracil as their sole nitrogen source indicating that these two enzymes are required for uracil catabolism. pyd1 mutants can survive on uracil and have a higher fraction of labeled uracil metabolized than the other two mutants suggesting that another may catalyze the first reaction in the pathway or that an alternative route of uracil degradation that still includes the second and and third reactions shown in this pathway [PMID 19413687]. Transcripts of all three Arabidopsis genes associated with this pathway (PYD1, 2, and 3), are up-regulated by growth under low nitrogen conditions or in the presence of high levels of uracil [PMID 19413687]. Currently, very little is known about the sub-cellular compartmentation of this pathway. But, the finding that PYD1 localizes to the plastid, PYD2 to the secretory system, and PYD3 to the cytosol indicates that this degradation pathway may be associated with more than one organelle [PMID 19413687] and that various intermediates may need to be transported during the catabolic process.
